Oxidoreductases: acting on the CH-CH group of donors (EC 1.3) in the metabolic network bigg_iCHOv1 of Cricetulus griseus (Chinese hamster) (Cricetulus barabensis griseus)

- RE0568 (RE0568C): eicosanoyl-CoA + NADP(+) <=> NADPH + (2E)-eicosenoyl-CoA + H(+) [cytoplasm]. EC 1.3.1.93
- RE0576 (RE0576C): tetracosanoyl-CoA + NADP(+) <=> NADPH + (2E)-tetracosenoyl-CoA + H(+) [cytoplasm]. EC 1.3.1.93
- RE3010 (RE3010R): NADH + H(+) + 12-oxo-leukotriene B4 <=> NAD(+) + leukotriene B4 [endoplasmic reticulum]. EC 1.3.1.48
- Carbonyl Reductase (NADPH) (RE3010X): NADH + H(+) + 12-oxo-leukotriene B4 <=> NAD(+) + leukotriene B4 [peroxisome]. EC 1.3.1.48
- Carbonyl Reductase (NADPH) (RE3010C): NADH + H(+) + 12-oxo-leukotriene B4 <=> NAD(+) + leukotriene B4 [cytoplasm]. Genes: Chcr1 or Chcr2 or LOC100752270 or 103163344. EC 1.3.1.48
- Carbonyl Reductase (NADPH) (RE3010M): NADH + H(+) + 12-oxo-leukotriene B4 <=> NAD(+) + leukotriene B4 [mitochondrion]. EC 1.3.1.48
- RE3123 (RE3123C): (2E,9Z,12Z,15Z,18Z,21Z)-tetracosahexaenoyl-CoA + NADPH + H(+) <=> (9Z,12Z,15Z,18Z,21Z)-tetracosapentaenoyl-CoA + NADP(+) [cytoplasm]. EC 1.3.1.93
- RE3150 (RE3150R): (9Z,12Z,15Z,18Z)-tetracosatetraenoyl-CoA + NADP(+) <=> NADPH + (2E,9Z,12Z,15Z,18Z)-tetracosapentaenoyl-CoA + H(+) [endoplasmic reticulum]. EC 1.3.1.93
- RE3150 (RE3150C): (9Z,12Z,15Z,18Z)-tetracosatetraenoyl-CoA + NADP(+) <=> NADPH + (2E,9Z,12Z,15Z,18Z)-tetracosapentaenoyl-CoA + H(+) [cytoplasm]. EC 1.3.1.93
- RE3164 (RE3164C): NADP(+) + (11Z,14Z)-eicosadienoyl-CoA <=> NADPH + (2E,11Z,14Z)-eicosatrienoyl-CoA + H(+) [cytoplasm]. EC 1.3.1.93
- RE3229 (RE3229R): (11Z)-eicosenoyl-CoA + NADP(+) <=> NADPH + (2E,11Z)-eicosadienoyl-CoA + H(+) [endoplasmic reticulum]. EC 1.3.1.93
- RE3229 (RE3229C): (11Z)-eicosenoyl-CoA + NADP(+) <=> NADPH + (2E,11Z)-eicosadienoyl-CoA + H(+) [cytoplasm]. EC 1.3.1.93
- RE3232 (RE3232R): (13Z)-docosenoyl-CoA + NADP(+) <=> NADPH + (2E,13Z)-docosadienoyl-CoA + H(+) [endoplasmic reticulum]. EC 1.3.1.93
- RE3232 (RE3232C): (13Z)-docosenoyl-CoA + NADP(+) <=> NADPH + (2E,13Z)-docosadienoyl-CoA + H(+) [cytoplasm]. EC 1.3.1.93
- RE3236 (RE3236R): (15Z)-tetracosenoyl-CoA + NADP(+) <=> NADPH + (2E,15Z)-tetracosadienoyl-CoA + H(+) [endoplasmic reticulum]. EC 1.3.1.93
- RE3236 (RE3236C): (15Z)-tetracosenoyl-CoA + NADP(+) <=> NADPH + (2E,15Z)-tetracosadienoyl-CoA + H(+) [cytoplasm]. EC 1.3.1.93
- 3-oxo-5-alpha-steroid 4-dehydrogenase (SR5AR2r): androst-4-ene-3,17-dione + NADPH + H(+) => NADP(+) + 5alpha-androstan-3,17-dione [endoplasmic reticulum]. Genes: Srd5a2 or I79_008100. EC 1.3.1.22
- Delta24-sterol reductase Biosynthesis of steroids (r1380): NADP(+) + 5alpha-cholest-8-en-3beta-ol <=> NADPH + H(+) + zymosterol [endoplasmic reticulum]. EC 1.3.1.72
- Trans-Tetradec-2-enoyl-CoA reductase Fatty acid elongation in mitochondria (r0652): (2E)-tetradecenoyl-CoA + NADPH + H(+) <=> tetradecanoyl-CoA + NADP(+) [mitochondrion]. EC 1.3.1.38, 1.3.1.104
- Acyl-Coenzyme A dehydrogenase family, member 9 Bile acid biosynthesis (r0706): (25R)-3alpha,7alpha,12alpha-trihydroxy-5beta-cholestan-26-oyl-CoA + 4 H(+) + O2 => 3alpha,7alpha,12alpha-trihydroxy-5beta-cholest-24-en-26-oyl-CoA + H2O2 [peroxisome]. EC 1.3.3.6
- Propanoyl-CoA:(acceptor) 2,3-oxidoreductase (PPCOAOm): propanoyl-CoA + FAD => acryloyl-CoA + FADH2 + 2 H(+) [mitochondrion]. Genes: Acad8 or Acadsb or Acads or Acad9. EC 1.3.8.1
- RE0572 (RE0572N): NADP(+) + docosanoyl-CoA <=> NADPH + H(+) + (2E)-docosenoyl-CoA [nucleus]. EC 1.3.1.93
- 7-dehydrocholesterol reductase (DHCR72r): NADPH + H(+) + 7-dehydrocholesterol => cholesterol + NADP(+) [endoplasmic reticulum]. Genes: Dhcr7. EC 1.3.1.21
- Aldo-keto reductase family 1, member D1 (delta 4-3-ketosteroid-5-beta-reductase) (AKR1D): NADPH + H(+) + 7alpha-hydroxycholest-4-en-3-one => NADP(+) + 7alpha-hydroxy-5beta-cholestan-3-one [cytoplasm]. Genes: Akr1d1. EC 1.3.1.3
- Aldo-keto reductase family 1, member D1 (delta 4-3-ketosteroid-5-beta-reductase) (AKR1D2): NADPH + H(+) + 7alpha,12alpha-dihydroxycholest-4-en-3-one => NADP(+) + 7alpha,12alpha-dihydroxy-5beta-cholestan-3-one [cytoplasm]. Genes: Akr1d1. EC 1.3.1.3
- C-14 sterol reductase (C14STRr): NADP(+) + 4,4-dimethyl-5alpha-cholesta-8,24-dien-3beta-ol <=> NADPH + H(+) + 4,4-dimethyl-5alpha-cholesta-8,14,24-trien-3beta-ol [endoplasmic reticulum]. Genes: Tm7sf2. EC 1.3.1.70
- Acyl CoA oxidase decanoyl CoA peroxisomal (ACOAO4p): decanoyl-CoA + O2 => (2E)-decenoyl-CoA + H2O2 [peroxisome]. EC 1.3.3.6
- 2-methylacyl-coa dehydrogenase, 2-Methylprop-2-enoyl-CoA forming (ACOAD9m): 2-methylpropanoyl-CoA + FAD => 2-methylpropenoyl-CoA + FADH2 + 2 H(+) [mitochondrion]. Genes: Acad8 or Acadsb. EC 1.3.8, 1.3.8.-, 1.3.99, 1.3.99.12
- Acyl CoA oxidase hexadecanoyl CoA peroxisomal (ACOAO7p): hexadecanoyl-CoA + O2 => (2E)-hexadecenoyl-CoA + H2O2 [peroxisome]. Genes: Acox1. EC 1.3.3.6
- Nad(p)h biliverdin reductase (BILIRED): NADPH + H(+) + biliverdin IXalpha => NADP(+) + (4Z,15Z)-bilirubin IXalpha [cytoplasm]. Genes: Blvra or Blvrb. EC 1.3.1.24
- Nadh biliverdin reductase (BILIRED2): NADH + H(+) + biliverdin IXalpha => NAD(+) + (4Z,15Z)-bilirubin IXalpha [cytoplasm]. Genes: Blvra or Blvrb. EC 1.3.1.24
- Trans-2-enoyl-CoA reductase (NADPH) (C12:0) (ACOAR5m): dodecanoyl-CoA + NADP(+) <=> (2E)-dodecenoyl-CoA + NADPH + H(+) [mitochondrion]. EC 1.3.1.38, 1.3.1.104
- Trans-2-enoyl-CoA reductase (18:0) (NADPH) (ECOAR): octadecanoyl-CoA + NADP(+) <=> (2E)-octadecenoyl-CoA + NADPH + H(+) [cytoplasm]. EC 1.3.1.93
- RE0583 (RE0583N): octadecanoyl-CoA + NADP(+) <=> (2E)-octadecenoyl-CoA + NADPH + H(+) [nucleus]. EC 1.3.1.93
- Isovaleryl-coa dehydrogenase (ACOAD8m): 3-methylbutanoyl-CoA + FAD => 3-methylbut-2-enoyl-CoA + FADH2 + 2 H(+) [mitochondrion]. Genes: Acadm or Ivd. EC 1.3.8.4
- Succinate dehydrogenase (SUCD1m): FADH2 + 2 H(+) + fumarate <=> FAD + succinate [mitochondrion]. Genes: Sdhc and Sdha and Sdhb and Sdhd. EC 1.3.5.1
- RE3134 (RE3134R): NADP(+) + 4,4-dimethyl-5alpha-cholest-8-en-3beta-ol <=> NADPH + 4,4-dimethyl-8,14-cholestadien-3beta-ol + H(+) [endoplasmic reticulum]. Genes: Tm7sf2. EC 1.3.1.70
- 5,6-Dihydrothymine:NAD+ oxidoreductase Pyrimidine metabolism (r0330): NADH + thymine + H(+) => NAD(+) + 5,6-dihydrothymine [cytoplasm]. EC 1.3.1.1
- 5,6-Dihydrothymine:NAD+ oxidoreductase Pyrimidine metabolism (r0331): NADH + thymine + H(+) => NAD(+) + 5,6-dihydrothymine [mitochondrion]. EC 1.3.1.1
- Protoporphyrinogen oxidase mitochondrial (PPPGOm): 2 protoporphyrinogen IX + 3 O2 => 2 protoporphyrin IX + 6 H2O [mitochondrion]. Genes: Ppox. EC 1.3.3.4
- 3-oxo-5-alpha-steroid 4-dehydrogenase (SR5ARr): testosterone + NADPH + H(+) => 17beta-hydroxy-5alpha-androstan-3-one + NADP(+) [endoplasmic reticulum]. Genes: Srd5a2 or I79_008100. EC 1.3.1.22
- Hexadecanal:NADP+ delta2-oxidoreductase (r1457): 2-hexadecenal + NADPH + H(+) => NADP(+) + hexadecanal [cytoplasm]. EC 1.3.1.27
- 2-methylacyl-coa dehydrogenase, trans-2-Methylbut-2-enoyl-CoA forming (ACOAD10m): FAD + (2S)-2-methylbutanoyl-CoA => FADH2 + (2E)-2-methylbut-2-enoyl-CoA + 2 H(+) [mitochondrion]. Genes: Acadsb or Acads or Acadm. EC 1.3.99.12, 1.3.99.3
- Acyl-CoA dehydrogenase (butanoyl-CoA), mitochondrial (ACOAD1fm): butanoyl-CoA + FAD => FADH2 + (2E)-butenoyl-CoA + 2 H(+) [mitochondrion]. Genes: Acadsb or Acads or Acadm. EC 1.3.8.1
- Glutaryl-CoA dehydrogenase (mitochondria) (GLUTCOADHm): glutaryl-CoA + FAD => FADH2 + (2E)-butenoyl-CoA + CO2 + H(+) [mitochondrion]. Genes: Gcdh. EC 1.3.8.6
- Dihydrouracil dehydrogenase (NADP) (DURAD): uracil + NADPH + H(+) <=> NADP(+) + 5,6-dihydrouracil [cytoplasm]. Genes: Dpyd. EC 1.3.1.2
- Dihydrothymin dehydrogenase (NADP) (DURAD2): NADP(+) + 5,6-dihydrothymine <=> thymine + NADPH + H(+) [cytoplasm]. Genes: Dpyd. EC 1.3.1.2
- Dihydrouracil dehydrogenase (NAD) (DURADx): NADH + uracil + H(+) <=> NAD(+) + 5,6-dihydrouracil [cytoplasm]. EC 1.3.1.1
- Lanosterol D24-reductase Biosynthesis of steroids (r0783): NADP(+) + lathosterol <=> NADPH + H(+) + 5alpha-cholesta-7,24-dien-3beta-ol [endoplasmic reticulum]. EC 1.3.1.72
- Coproporphyrinogen oxidase (O2 required) (CPPPGO): 2 H(+) + O2 + coproporphyrinogen III => 2 CO2 + protoporphyrinogen IX + 2 H2O [cytoplasm]. Genes: Cpox. EC 1.3.3.3
- 7-dehydrocholesterol reductase (DHCR71r): NADPH + H(+) + 7-dehydrodesmosterol => NADP(+) + desmosterol [endoplasmic reticulum]. Genes: Dhcr7. EC 1.3.1.21
- 7-Dehydrocholesterol Reductase (RE2410C): NADP(+) + desmosterol <=> NADPH + H(+) + 7-dehydrodesmosterol [cytoplasm]. EC 1.3.1.21
